Organism: Acidovorax carolinensis. Proteins placed by automatic annotation (unreviewed entries).

Member: glycine hydroxymethyltransferase (EC 2.1.2.1). Genes: glyA (CBP36_13080, A0A240UDR7)
  (6R)-5,10-methylene-5,6,7,8-tetrahydrofolate + glycine + H2O = (6S)-5,6,7,8-tetrahydrofolate + L-serine [RHEA:15481]
Member: methylenetetrahydrofolate reductase (NADH) (EC 1.5.1.54); methylenetetrahydrofolate reductase [NAD(P)H] (EC 1.5.1.20). Genes: CBP34_16400 (A0A240U6C7), CBP36_16010 (A0A240UF47)
  (6S)-5-methyl-5,6,7,8-tetrahydrofolate + NAD(+) = (6R)-5,10-methylene-5,6,7,8-tetrahydrofolate + NADH + H(+) [RHEA:19821]
Member: methylenetetrahydrofolate dehydrogenase (NADP(+)) (EC 1.5.1.5); methenyltetrahydrofolate cyclohydrolase (EC 3.5.4.9). Genes: folD (CBP34_09850, A0A240U3F9)
  (6R)-5,10-methylene-5,6,7,8-tetrahydrofolate + NADP(+) = (6R)-5,10-methenyltetrahydrofolate + NADPH [RHEA:22812]
  (6R)-5,10-methenyltetrahydrofolate + H2O = (6R)-10-formyltetrahydrofolate + H(+) [RHEA:23700]
Member: methenyltetrahydrofolate cyclohydrolase (EC 3.5.4.9); methylenetetrahydrofolate dehydrogenase (NADP(+)) (EC 1.5.1.5). Genes: folD (CBP36_09830, A0A240UC95)
  (6R)-5,10-methenyltetrahydrofolate + H2O = (6R)-10-formyltetrahydrofolate + H(+) [RHEA:23700]
  (6R)-5,10-methylene-5,6,7,8-tetrahydrofolate + NADP(+) = (6R)-5,10-methenyltetrahydrofolate + NADPH [RHEA:22812]

Pathway: tetrahydrofolate interconversion (one-carbon metabolism) in Acidovorax carolinensis.
